Selenocysteinyl-tRNA(Sec) biosynthesis in Galliscardovia ingluviei

Class: Aminoacyl-tRNA biosynthesis. Proteins placed by automatic annotation (unreviewed entries).

Sub-pathway: L-seryl-tRNA(Sec) from L-serine and tRNA(Sec)
Step 1 of 1: serine--tRNA ligase (EC 6.1.1.11). Genes: serS (GCM10007377_08910, A0A8J3AIG9)
  tRNA(Sec) + L-serine + ATP = L-seryl-tRNA(Sec) + AMP + diphosphate + H(+) [RHEA:42580]
  tRNA(Ser) + L-serine + ATP = L-seryl-tRNA(Ser) + AMP + diphosphate + H(+) [RHEA:12292]
